DUMP biosynthesis in Fusarium oxysporum f. sp. raphani 54005

Class: Pyrimidine metabolism. Proteins placed by automatic annotation (unreviewed entries).

Sub-pathway: dUMP from dCTP (dUTP route)
Step 2 of 2: dUTP diphosphatase (EC 3.6.1.23). Genes: FOQG_07333 (X0CF28)
  dUTP + H2O = dUMP + diphosphate + H(+) [RHEA:10248]
